RNA degradation - Mucilaginibacter robiniae
KEGG pathway mrob03018
Organism: Mucilaginibacter robiniae (Prokaryotes > Bacteria > Bacteroidota > Mucilaginibacter)
Projected from a reference pathway through KEGG orthologs, so not all of it need apply to this organism.
Class: Genetic Information Processing > Folding, sorting and degradation

Genes:
* eno (HH214_03165): phosphopyruvate hydratase [K01689; EC 4.2.1.11]
* eno (HH214_09260): phosphopyruvate hydratase [K01689; EC 4.2.1.11]
* pnp (HH214_19075): polyribonucleotide nucleotidyltransferase [K00962; EC 2.7.7.8]
* HH214_03170: DEAD/DEAH box helicase [K11927; EC 5.6.2.7]
* HH214_19905: DEAD/DEAH box helicase [K11927; EC 5.6.2.7]
* rnr (HH214_01635): ribonuclease R [K12573; EC 3.1.13.1]
* HH214_03245: DEAD/DEAH box helicase [K05592; EC 5.6.2.7]
* HH214_02880: RecQ family ATP-dependent DNA helicase [K03654; EC 5.6.2.4]
* recQ (HH214_10740): DNA helicase RecQ [K03654; EC 5.6.2.4]
* recQ (HH214_20965): DNA helicase RecQ [K03654; EC 5.6.2.4]
* HH214_17330: transcription termination factor Rho [K03628]
* rny (HH214_16545): ribonuclease Y [K18682; EC 3.1.-.-]
* pfkA (HH214_15215): 6-phosphofructokinase [K00850; EC 2.7.1.11]
* dnaK (HH214_13890): molecular chaperone DnaK [K04043]
* groL (HH214_13100): chaperonin GroEL [K04077; EC 5.6.1.7]
* ppk1 (HH214_14780): polyphosphate kinase 1 [K00937; EC 2.7.4.1]
* ppk1 (HH214_19315): polyphosphate kinase 1 [K00937; EC 2.7.4.1]
* HH214_14375: HD domain-containing protein [K00970; EC 2.7.7.19]
